Teichoic acid biosynthesis - Bifidobacterium actinocoloniiforme
KEGG pathway bact00552
Organism: Bifidobacterium actinocoloniiforme (Prokaryotes > Bacteria > Actinomycetota > Bifidobacterium)
Projected from a reference pathway through KEGG orthologs, so not all of it need apply to this organism.
Class: Metabolism > Glycan biosynthesis and metabolism

## Reactions
- di-trans,poly-cis-Undecaprenyl diphosphate => di-trans,poly-cis-Undecaprenyl phosphate. di-trans,poly-cis-Undecaprenyl diphosphate + H2O <=> di-trans,poly-cis-Undecaprenyl phosphate + Orthophosphate (R05627, EC 3.6.1.27). Catalysed by undecaprenyl-diphosphatase: AB656_02275.
- UDP-N-acetyl-D-glucosamine + di-trans,poly-cis-Undecaprenyl phosphate => N-Acetyl-alpha-D-glucosaminyl-diphospho-ditrans,octacis-undecaprenol. UDP-N-acetyl-D-glucosamine + di-trans,poly-cis-Undecaprenyl phosphate <=> N-Acetyl-alpha-D-glucosaminyl-diphospho-ditrans,octacis-undecaprenol + UMP (R12859, EC 2.7.8.33). Catalysed by UDP-GlcNAc:undecaprenyl-phosphate/decaprenyl-phosphate GlcNAc-1-phosphate transferase: AB656_03830.
